Organism: Photobacterium halotolerans. Proteins placed by automatic annotation (unreviewed entries).

Member: galactokinase (EC 2.7.1.6). Genes: galK (KY46_14320, A0A0F5VCQ0)
  alpha-D-galactose + ATP = alpha-D-galactose 1-phosphate + ADP + H(+) [RHEA:13553]
Member: UDP-glucose--hexose-1-phosphate uridylyltransferase (EC 2.7.7.12). Genes: KY46_14325 (A0A0F5VAR7)
  alpha-D-galactose 1-phosphate + UDP-alpha-D-glucose = alpha-D-glucose 1-phosphate + UDP-alpha-D-galactose [RHEA:13989]
Member: UDP-glucose 4-epimerase (EC 5.1.3.2). Genes: KY46_12220 (A0A0F5VD11)
  UDP-alpha-D-glucose = UDP-alpha-D-galactose [RHEA:22168]

Pathway: galactose metabolism (carbohydrate metabolism) in Photobacterium halotolerans.
